S-adenosyl-L-methionine biosynthesis in Monoglobus pectinilyticus

Class: Amino-acid biosynthesis. Proteins placed by automatic annotation (unreviewed entries).

Sub-pathway: S-adenosyl-L-methionine from L-methionine
Step 1 of 1: methionine adenosyltransferase (EC 2.5.1.6). Genes: metK (B9O19_00112, A0A2K9NZ36)
  L-methionine + ATP + H2O = S-adenosyl-L-methionine + phosphate + diphosphate [RHEA:21080]
